Organism: Chenopodium quinoa
Source: MapMan bin assignment (MapMan store resource 546)

Genes assigned to this bin (2):
- aur62011332-ra
- aur62016729-ra

MapMan bin: Vesicle trafficking > retrograde trafficking > Coat protein I (COPI) coatomer machinery > coat protein complex > cargo adaptor F-subcomplex > subunit gamma
Identifier: 22.2.1.1.4.2
Parent bin: Vesicle trafficking > retrograde trafficking > Coat protein I (COPI) coatomer machinery > coat protein complex > cargo adaptor F-subcomplex
